L-tryptophan biosynthesis in Algibacter luteus

Class: Amino-acid biosynthesis. Proteins placed by automatic annotation (unreviewed entries).

Sub-pathway: L-tryptophan from chorismate
Step 2 of 5: anthranilate phosphoribosyltransferase (EC 2.4.2.18). Genes: trpD (SAMN05216261_3060, A0A1M6H7C0)
  N-(5-phospho-beta-D-ribosyl)anthranilate + diphosphate = 5-phospho-alpha-D-ribose 1-diphosphate + anthranilate [RHEA:11768]
Step 3 of 5: phosphoribosylanthranilate isomerase (EC 5.3.1.24). Genes: trpF (SAMN05216261_3062, A0A1M6H7Q4)
  N-(5-phospho-beta-D-ribosyl)anthranilate = 1-(2-carboxyphenylamino)-1-deoxy-D-ribulose 5-phosphate [RHEA:21540]
Step 4 of 5: indole-3-glycerol-phosphate synthase (EC 4.1.1.48). Genes: trpC (SAMN05216261_3061, A0A1M6H7U6)
  1-(2-carboxyphenylamino)-1-deoxy-D-ribulose 5-phosphate + H(+) = (1S,2R)-1-C-(indol-3-yl)glycerol 3-phosphate + CO2 + H2O [RHEA:23476]
Step 5 of 5: tryptophan synthase (EC 4.2.1.20). Genes: trpA (SAMN05216261_3065, A0A1M6H7N7), trpB (SAMN05216261_3063, A0A1M6H7P0)
  (1S,2R)-1-C-(indol-3-yl)glycerol 3-phosphate + L-serine = D-glyceraldehyde 3-phosphate + L-tryptophan + H2O [RHEA:10532]
